Organism: Methylibium petroleiphilum PM1. Proteins placed by automatic annotation (unreviewed entries).

Sub-pathway: isopentenyl diphosphate from 1-deoxy-D-xylulose 5-phosphate
Step 1 of 6: 1-deoxy-D-xylulose-5-phosphate reductoisomerase (EC 1.1.1.267). Genes: dxr (Mpe_A1973, A2SH92)
  2-C-methyl-D-erythritol 4-phosphate + NADP(+) = 1-deoxy-D-xylulose 5-phosphate + NADPH + H(+) [RHEA:13717]
Step 2 of 6: 2-C-methyl-D-erythritol 4-phosphate cytidylyltransferase (EC 2.7.7.60). Genes: ispD (Mpe_A1570, A2SG43)
  2-C-methyl-D-erythritol 4-phosphate + CTP + H(+) = 4-CDP-2-C-methyl-D-erythritol + diphosphate [RHEA:13429]
Step 4 of 6: 2-C-methyl-D-erythritol 2,4-cyclodiphosphate synthase (EC 4.6.1.12). Genes: ispF (Mpe_A1571, A2SG44)
  4-CDP-2-C-methyl-D-erythritol 2-phosphate = 2-C-methyl-D-erythritol 2,4-cyclic diphosphate + CMP [RHEA:23864]
Step 5 of 6: (E)-4-hydroxy-3-methylbut-2-enyl-diphosphate synthase (flavodoxin) (EC 1.17.7.3). Genes: ispG (Mpe_A1996, A2SHB5)
  (2E)-4-hydroxy-3-methylbut-2-enyl diphosphate + oxidized [flavodoxin] + H2O + 2 H(+) = 2-C-methyl-D-erythritol 2,4-cyclic diphosphate + reduced [flavodoxin] [RHEA:43604]

Pathway: isopentenyl diphosphate biosynthesis via DXP pathway (isoprenoid biosynthesis) in Methylibium petroleiphilum PM1.
